Regulon: OBART02G10820 targets
Species: Oryza barthii
Database: PlantRegMap
Method: promoter scan with the factor's binding motif, no further support

Genes with the motif in their promoter (346):
OBART04G20060, EPlOBAG00000001393, OBART03G03730, OBART11G04030, OBART02G35370, OBART06G28220, OBART03G34290, OBART04G15360, OBART08G15120, OBART09G06830, OBART01G04390, OBART06G27610, OBART12G07600, OBART08G01870, OBART07G11230, OBART02G23830, OBART06G16980, OBART08G08570, OBART03G16400, OBART01G11570, OBART01G20080, OBART03G37750, OBART02G24370, OBART03G01100, OBART05G16990,
OBART08G14050, OBART09G12380, OBART05G13440, OBART02G16520, OBART06G16180, OBART12G05900, OBART07G02470, OBART02G35380, EPlOBAG00000000329, OBART02G35020, OBART09G10680, OBART08G23590, OBART09G19590, OBART02G13680, OBART02G11970, OBART12G12690, OBART05G02480, OBART05G16980, OBART11G21670, OBART10G15420, OBART08G11560, OBART08G08270, OBART12G04550, OBART01G27850, OBART02G23480,
OBART03G39800, OBART01G11400, EPlOBAG00000001463, OBART01G15040, OBART01G40420, OBART06G03120, OBART05G15630, OBART03G29020, OBART12G07760, EPlOBAG00000001921, OBART10G16070, OBART07G05020, OBART07G02460, OBART11G07040, OBART03G10730, EPlOBAG00000000312, OBART03G08290, OBART03G33180, OBART02G00150, OBART03G18030, OBART01G14060, OBART01G20090, OBART12G06030, EPlOBAG00000002294, OBART09G02200,
OBART12G06600, OBART02G37740, OBART08G16420, OBART12G00310, OBART09G03470, OBART02G04410, OBART09G20280, OBART08G01320, OBART06G11030, OBART03G12500, OBART07G21320, OBART06G05430, OBART02G29430, OBART11G04960, OBART09G05650, OBART03G23500, OBART03G23950, OBART06G21100, OBART03G18530, EPlOBAG00000001905, OBART08G10240, OBART04G28480, OBART06G05470, OBART08G05150, OBART03G10330,
OBART06G18960, OBART02G33940, OBART03G18010, OBART08G19060, EPlOBAG00000000685, OBART11G15520, OBART01G03760, OBART03G29470, OBART05G14050, OBART05G25410, OBART08G07250, OBART04G15700, OBART06G12870, EPlOBAG00000000138, OBART08G14040, OBART12G00860, OBART04G08840, OBART06G25400, OBART12G05450, OBART01G40990, OBART07G13400, OBART02G06740, OBART02G31950, OBART02G18190, OBART11G15210,
OBART04G20330, OBART11G06390, OBART10G14480, OBART03G25740, OBART12G09110, OBART01G42960, OBART02G14700, OBART10G09460, OBART11G16620, OBART05G23800, OBART02G08470, OBART09G18610, OBART07G03060, OBART03G08700, OBARTa0081N18.3, OBART07G10580, OBART02G09930, OBART02G31660, OBART08G10560, OBART07G24460, EPlOBAG00000000324, OBART08G23760, OBART01G29310, OBART04G05590, OBART01G28050,
EPlOBAG00000001972, OBART06G06730, OBART09G06490, OBART03G18040, OBART06G23960, OBART03G15110, OBART10G02660, OBART10G11310, OBART10G16470, OBART02G01880, MLO, OBART06G10510, OBART06G04080, OBART01G16630, OBART08G08930, OBART10G10720, OBART12G14100, OBART07G23450, OBART04G26970, EPlOBAG00000000031, OBART08G01310, OBART05G17050, OBART07G25580, EPlOBAG00000000601, OBART05G06130,
OBART04G00070, OBART03G26790, OBART10G17360, OBART03G38560, OBART01G44110, EPlOBAG00000002745, OBART04G21810, OBART01G42200, OBART02G32550, OBART02G13150, OBART06G26430, OBART02G33450, OBART02G13180, OBART03G19960, OBART03G15530, OBART03G33360, OBART04G16150, OBART11G09050, OBART02G07190, OBART04G11170, OBART02G15360, OBART07G02480, OBART11G03770, OBART07G08430, OBART03G03420,
OBART07G08040, OBART02G18060, OBART01G08620, OBART02G10620, met2, OBART12G13430, OBART04G24640, OBART06G13850, OBART11G16610, OBART07G06400, OBART06G18740, OBART09G02750, OBART07G10490, OBART02G19940, OBART12G11100, OBART08G03080, OBART07G10140, OBART08G05330, OBART02G05400, OBART01G20820, OBART08G21230, OBART04G07180, OBART01G44090, OBART06G24060, OBART07G14630,
OBART12G15700, OBART12G05620, OBART04G29390, OBART10G00570, OBART08G08290, OBART10G03760, OBART02G01870, OBART10G14750, OBART07G02380, EPlOBAG00000002724, OBART03G21830, OBART02G32260, EPlOBAG00000000474, EPlOBAG00000002744, OBART06G21500, OBART02G22050, OBART10G01180, OBART09G08580, OBART10G01570, OBART06G26420, OBART01G22290, OBART04G19650, OBART10G10710, OBART03G04690, OBART11G12020,
OBART07G21640, OBART02G05770, OBART05G11190, OBART01G13450, OBART09G20470, OBART02G07090, OBART05G01660, OBART08G14570, OBART01G40320, OBART01G05100, OBART10G10060, OBART01G06280, OBART05G17680, OBART01G19950, OBART06G12730, OBART02G10130, OBART07G02500, OBART07G07480, OBART01G14240, OBART02G06180, OBART06G20170, OBART01G03770, OBART04G27820, OBART02G38550, OBART01G27190,
OBART02G27350, OBART12G19970, OBART02G23900, OBART07G16350, OBART11G16720, OBART03G25730, OBART08G02240, OBART02G36950, OBART06G16200, OBART01G35140, OBART04G29250, OBART08G03240, OBART05G03190, OBART07G24400, OBART03G33980, OBART03G37530, OBART07G24450, OBART01G01580, OBART11G15040, OBART09G01370, OBART04G10430, OBART12G18810, OBART10G13420, OBART10G10190, OBART02G29510,
OBART03G10590, OBART01G21610, OBART11G12800, OBART06G17460, OBART07G02370, OBART02G00220, OBART10G03770, OBART06G10640, OBART02G10560, OBART09G13780, OBART03G00020, OBART06G23810, OBART07G02400, OBART10G00390, OBART04G12060, OBART05G00330, OBART08G19900, OBART01G18830, OBART11G09550, EPlOBAG00000002592, OBART03G26290, OBART12G15650, OBART07G04550, OBART11G18920, OBART03G29600,
EPlOBAG00000000308, OBART07G14020, OBART06G04120, OBART02G21850, OBART09G12730, OBART02G10320, OBART11G10280, OBART04G07350, OBART09G18980, OBART02G27890, OBART03G33990, OBART08G06430, OBART01G14250, OBART08G03030, OBART09G08900, OBART03G10600, OBART01G21880, OBART02G16900, OBART07G02770, OBART06G05550, OBART08G03590
